Organism: Xanthobacter tagetidis. Proteins placed by automatic annotation (unreviewed entries).

Other members. Genes: D9R14_17950 (A0A3L7A3G7), D9R14_17940 (A0A3L7A450), D9R14_17935 (A0A3L7A5U1), D9R14_04200 (A0A3L7AMK6), D9R14_01150 (A0A3L7AQ92)

Pathway: alginate biosynthesis (glycan biosynthesis) in Xanthobacter tagetidis.
